Fatty Acid Degradation in Thalassobaculum salexigens DSM 19539
Subsystem of EMBL GEMs Thalassobaculum salexigens DSM 19539, a genome-scale metabolic model of Thalassobaculum salexigens DSM 19539. It holds 3 reactions and 6 genes.
The model file names no subsystems; reactions are grouped by the subsystem or pathway that their identifiers have in BiGG, VMH, KEGG or MetaCyc, so a group may be only a fragment of its pathway.

- Crotonoyl-CoA + H+ + NADH → Butanoyl-CoA + NAD+ in the cytosol. Acyl-CoA dehydrogenase (butanoyl-CoA) (EC 1.3.99.2), encoded by WP_028794567.1 or WP_028795063.1 or WP_028795716.1.
- H+ + Trans-Hex-2-enoyl-CoA + NADH → Hexanoyl-CoA (n-C6:0CoA) + NAD+ in the cytosol. Acyl-CoA dehydrogenase (hexanoyl-CoA) (EC 1.3.1.44), encoded by WP_028794567.1 or WP_028795716.1.
- ATP + CoA + Tetradecanoate (n-C14:0) → AMP + Diphosphate + Tetradecanoyl-CoA (n-C14:0CoA) in the cytosol. Fatty acid  CoA ligase  tetradecanoate, encoded by WP_028792956.1 or WP_028793040.1 or WP_084619066.1.